# Oxidative phosphorylation - Chaetura pelagica (chimney swift)
KEGG pathway cpea00190
Organism: Chaetura pelagica (chimney swift) (Eukaryotes > Animals > Birds > other Neoaves)
Projected from a reference pathway through KEGG orthologs, so not all of it need apply to this organism.
Class: Metabolism > Energy metabolism

Reactions:
* Succinate + Quinone => Fumarate + Hydroquinone. Quinone + Succinate <=> Hydroquinone + Fumarate (R02164, EC 1.3.5.1). Catalysed by succinate dehydrogenase (ubiquinone) flavoprotein subunit: SDHA (104387715); succinate dehydrogenase (ubiquinone) iron-sulfur subunit: SDHB (104387093); succinate dehydrogenase (ubiquinone) cytochrome b560 subunit: SDHC (104388485); succinate dehydrogenase (ubiquinone) membrane anchor subunit: SDHD (104388545).
* Ubiquinone + NADH + H+ => Ubiquinol + NAD+. Ubiquinone + NADH + H+ + 4 H+ <=> Ubiquinol + NAD+ + 4 H+ (R11945, EC 7.1.1.2). Catalysed by NADH dehydrogenase (ubiquinone) Fe-S protein 1: NDUFS1 (104397367); NADH dehydrogenase (ubiquinone) Fe-S protein 2: NDUFS2 (104398479); NADH dehydrogenase (ubiquinone) Fe-S protein 3: NDUFS3 (104390450); NADH dehydrogenase (ubiquinone) Fe-S protein 7: NDUFS7 (104395614); NADH dehydrogenase (ubiquinone) flavoprotein 1: NDUFV1 (104395866); NADH dehydrogenase (ubiquinone) flavoprotein 2: NDUFV2 (104397019).
* Ubiquinone + Succinate <=> Ubiquinol + Fumarate (R13223, EC 1.3.5.1). Catalysed by succinate dehydrogenase (ubiquinone) flavoprotein subunit: SDHA; succinate dehydrogenase (ubiquinone) iron-sulfur subunit: SDHB.

Other genes on the map:
* NDUFS4 (104395662): NADH dehydrogenase [ubiquinone] iron-sulfur protein 4, mitochondrial [K03937]
* NDUFS6 (104387742): NADH dehydrogenase [ubiquinone] iron-sulfur protein 6, mitochondrial [K03939]
* NDUFA1 (104388362): NADH dehydrogenase [ubiquinone] 1 alpha subcomplex subunit 1 [K03945]
* COXFA4L2 (104397582): NADH dehydrogenase [ubiquinone] 1 alpha subcomplex subunit 4-like 2 [K03948]
* NDUFA5 (104394678): NADH dehydrogenase [ubiquinone] 1 alpha subcomplex subunit 5 isoform X1 [K03949]
* NDUFA6 (104387608): NADH dehydrogenase [ubiquinone] 1 alpha subcomplex subunit 6 [K03950]
* NDUFA7 (104391968): NADH dehydrogenase [ubiquinone] 1 alpha subcomplex subunit 7 [K03951]
* NDUFA8 (104389878): NADH dehydrogenase [ubiquinone] 1 alpha subcomplex subunit 8 [K03952]
* NDUFA9 (104397232): NADH dehydrogenase [ubiquinone] 1 alpha subcomplex subunit 9, mitochondrial [K03953]
* NDUFA10 (104395041): NADH dehydrogenase [ubiquinone] 1 alpha subcomplex subunit 10, mitochondrial [K03954]
* NDUFA11 (104397331): NADH dehydrogenase [ubiquinone] 1 alpha subcomplex subunit 11 [K03956]
* NDUFA12 (104397987): NADH dehydrogenase [ubiquinone] 1 alpha subcomplex subunit 12 [K11352]
* NDUFB1 (104394161): NADH dehydrogenase [ubiquinone] 1 beta subcomplex subunit 1 [K03957]
* NDUFB3 (104397389): NADH dehydrogenase [ubiquinone] 1 beta subcomplex subunit 3 [K03959]
* NDUFB4 (104387677): NADH dehydrogenase [ubiquinone] 1 beta subcomplex subunit 4 [K03960]
* NDUFB5 (104390805): NADH dehydrogenase [ubiquinone] 1 beta subcomplex subunit 5, mitochondrial [K03961]
* NDUFB8 (104391511): NADH dehydrogenase [ubiquinone] 1 beta subcomplex subunit 8, mitochondrial [K03964]
* NDUFB9 (104388674): NADH dehydrogenase [ubiquinone] 1 beta subcomplex subunit 9 [K03965]
* NDUFB10 (104386214): NADH dehydrogenase [ubiquinone] 1 beta subcomplex subunit 10 [K03966]
* NDUFC2 (104392511): NADH dehydrogenase [ubiquinone] 1 subunit C2 [K03968]
* 104388605: cytochrome b-c1 complex subunit Rieske, mitochondrial [K00411; EC 7.1.1.8]
* 104393641: cytochrome c1, heme protein, mitochondrial [K00413]
* 104387880: cytochrome b-c1 complex subunit 1, mitochondrial [K00414]
* 104393791: cytochrome b-c1 complex subunit 2, mitochondrial [K00415]
* 104396790: cytochrome b-c1 complex subunit 6, mitochondrial [K00416]
* 104396587: cytochrome b-c1 complex subunit 7 [K00417]
* 104393887: cytochrome b-c1 complex subunit 10 [K00420]
* 104398189: protoheme IX farnesyltransferase, mitochondrial [K02257; EC 2.5.1.141]
* 104396377: cytochrome c oxidase subunit 4 isoform 1, mitochondrial [K02263]
* 104391986: cytochrome c oxidase subunit 5A, mitochondrial [K02264]
* 104395150: cytochrome c oxidase subunit 6A1, mitochondrial [K02266]
* 104396593: cytochrome c oxidase subunit 6C [K02268]
* 104394010: cytochrome c oxidase subunit 7A2, mitochondrial [K02270]
* COX7A2L (104395263): cytochrome c oxidase subunit 7A-related protein, mitochondrial [K02270]
* 104388380: cytochrome c oxidase subunit 7B, mitochondrial [K02271]
* 104392128: cytochrome c oxidase subunit 7C, mitochondrial [K02272]
* 104393282: cytochrome c oxidase assembly protein COX11, mitochondrial [K02258]
* COX15 (104390921): cytochrome c oxidase assembly protein COX15 homolog [K02259; EC 1.17.99.9]
* 104389284: cytochrome c oxidase copper chaperone [K02260]
* 104397577: cytochrome c [K08738]
* ATP5F1A (104395343): LOW QUALITY PROTEIN: ATP synthase subunit alpha, mitochondrial [K02132]
* 104392947: ATP synthase subunit alpha, mitochondrial [K02132]
* ATP5F1B (104397697): ATP synthase subunit beta, mitochondrial [K02133; EC 7.1.2.2]
* ATP5F1C (104391924): ATP synthase subunit gamma, mitochondrial isoform X1 [K02136]
* ATP5F1D (104386559): ATP synthase subunit delta, mitochondrial [K02134]
* ATP5PO (104395013): ATP synthase subunit O, mitochondrial [K02137]
* ATP5PB (104392741): ATP synthase F(0) complex subunit B1, mitochondrial [K02127]
* ATP5MC3 (104387541): ATP synthase F(0) complex subunit C3, mitochondrial [K02128]
* ATP5MC1 (104398455): ATP synthase F(0) complex subunit C1, mitochondrial [K02128]
* ATP5PD (104393185): ATP synthase subunit d, mitochondrial isoform X1 [K02138]
* ATP5MF (104385263): ATP synthase subunit f, mitochondrial [K02130]
* ATP5PF (104386774): ATP synthase-coupling factor 6, mitochondrial [K02131]
* ATP6V1A (104384980): V-type proton ATPase catalytic subunit A [K02145; EC 7.1.2.2]
* ATP6V1B2 (104384859): V-type proton ATPase subunit B, brain isoform [K02147]
* ATP6V1C2 (104390061): V-type proton ATPase subunit C 2 [K02148]
* ATP6V1C1 (104396608): V-type proton ATPase subunit C 1 [K02148]
* ATP6V1D (104397686): V-type proton ATPase subunit D [K02149]
* ATP6V1E1 (104393429): V-type proton ATPase subunit E 1 [K02150]
* ATP6V1G1 (104385816): V-type proton ATPase subunit G 1 [K02152]
* ATP6V1G3 (104390746): V-type proton ATPase subunit G 3 [K02152]
* ATP6V1H (104396902): V-type proton ATPase subunit H isoform X1 [K02144]
* TCIRG1 (104394830): V-type proton ATPase 116 kDa subunit a isoform 3 [K02154]
* ATP6V0A1 (104385653): V-type proton ATPase 116 kDa subunit a isoform 1 isoform X1 [K02154]
* ATP6V0A4 (104396036): V-type proton ATPase 116 kDa subunit a isoform 4 [K02154]
* ATP6V0A2 (104388712): V-type proton ATPase 116 kDa subunit a isoform 2 [K02154]
* ATP6V0C (104395369): V-type proton ATPase 16 kDa proteolipid subunit [K02155]
* ATP6V0B (104396704): V-type proton ATPase 21 kDa proteolipid subunit [K03661]
* ATP6V0D2 (104396561): V-type proton ATPase subunit d 2 [K02146]
* ATP6V0D1 (104391721): V-type proton ATPase subunit d 1 [K02146]
* ATP6V0E1 (104392650): V-type proton ATPase subunit e 1 [K02153]
* ATP6AP1 (104394700): V-type proton ATPase subunit S1 [K03662]
* ATP4B (104388968): potassium-transporting ATPase subunit beta [K01543; EC 7.2.2.19]
* ATP12A (104393392): potassium-transporting ATPase alpha chain 2 [K01544; EC 7.2.2.19]
* PPA1 (104389240): inorganic pyrophosphatase [K01507; EC 3.6.1.1]
* PPA2 (104394501): inorganic pyrophosphatase 2, mitochondrial [K01507; EC 3.6.1.1]
* LHPP (104398679): phospholysine phosphohistidine inorganic pyrophosphate phosphatase [K11725; EC 3.6.1.1, 3.1.3.-]

Modules complete in this genome:
* Succinate dehydrogenase (ubiquinone) (M00148)
